Aminoacyl-tRNA synthetases in Sediminicoccus rosea KRV36

Genome GCF_023243115.1 (Alphaproteobacteria); 22 of 26 orthologous groups present.

- AlaS, Alanyl-tRNA synthetase (COG0013; EC 6.1.1.7): LHU95_RS08530 (WP_248710939.1, 880 aa)
- ArgS, Arginyl-tRNA synthetase (COG0018; EC 6.1.1.19): LHU95_RS16135 (WP_248707987.1, 594 aa)
- AspS, Aspartyl-tRNA synthetase (COG0173; EC 6.1.1.12): LHU95_RS15720 (WP_248707906.1, 601 aa)
- CysS, Cysteinyl-tRNA synthetase (COG0215; EC 6.1.1.16): LHU95_RS03605 (WP_248710016.1, 475 aa)
- GatA, Asp-tRNAAsn/Glu-tRNAGln amidotransferase A subunit or related amidase (COG0154; EC 6.3.5.7): LHU95_RS02325 (WP_248709766.1, 462 aa), LHU95_RS04050 (WP_248710099.1, 467 aa), LHU95_RS06530 (WP_248710565.1, 498 aa), LHU95_RS07610 (WP_248710765.1, 427 aa), LHU95_RS08520 (WP_248710937.1, 388 aa), LHU95_RS08780 (WP_248710987.1, 463 aa), LHU95_RS09430 (WP_248711110.1, 466 aa), LHU95_RS10185 (WP_248711250.1, 455 aa), LHU95_RS10455 (WP_248711301.1, 454 aa), LHU95_RS10785 (WP_248711364.1, 581 aa), LHU95_RS11250 (WP_248711450.1, 471 aa), LHU95_RS11260 (WP_248711452.1, 455 aa), LHU95_RS16050 (WP_248707970.1, 481 aa), LHU95_RS17300 (WP_248708201.1, 493 aa), LHU95_RS18055 (WP_248708338.1, 450 aa), LHU95_RS18195 (WP_248708366.1, 464 aa), LHU95_RS19560 (WP_248708627.1, 432 aa), LHU95_RS20365 (WP_248708784.1, 400 aa)
- GatB, Asp-tRNAAsn/Glu-tRNAGln amidotransferase B subunit (COG0064): LHU95_RS17290 (WP_248708199.1, 491 aa)
- GatC, Asp-tRNAAsn/Glu-tRNAGln amidotransferase C subunit (COG0721): LHU95_RS17305 (WP_248708202.1, 97 aa)
- GlyS, Glycyl-tRNA synthetase beta subunit (COG0751; EC 6.1.1.14): LHU95_RS04110 (WP_248710111.1, 718 aa)
- GlyQ, Glycyl-tRNA synthetase alpha subunit (COG0752; EC 6.1.1.14): LHU95_RS04125 (WP_248710114.1, 286 aa)
- HisS, Histidyl-tRNA synthetase (COG0124; EC 6.1.1.21): LHU95_RS13180 (WP_248707423.1, 417 aa)
- IleS, Isoleucyl-tRNA synthetase (COG0060; EC 6.1.1.5): LHU95_RS12035 (WP_248707202.1, 937 aa)
- LeuS, Leucyl-tRNA synthetase (COG0495; EC 6.1.1.4): LHU95_RS03470 (WP_248709989.1, 858 aa)
- LysS, Lysyl-tRNA synthetase (class I) (COG1384; EC 6.1.1.6): LHU95_RS02315 (WP_248711637.1, 540 aa)
- MetG, Methionyl-tRNA synthetase (COG0143; EC 6.1.1.10): LHU95_RS12305 (WP_248707254.1, 508 aa)
- PheS, Phenylalanyl-tRNA synthetase alpha subunit (COG0016; EC 6.1.1.20): LHU95_RS01015 (WP_248709522.1, 358 aa)
- PheT, Phenylalanyl-tRNA synthetase beta subunit (COG0072; EC 6.1.1.20): LHU95_RS01010 (WP_248709521.1, 823 aa)
- ProS, Prolyl-tRNA synthetase (COG0442; EC 6.1.1.15): LHU95_RS06825 (WP_248710615.1, 437 aa)
- SerS, Seryl-tRNA synthetase (COG0172; EC 6.1.1.11): LHU95_RS06080 (WP_248710479.1, 419 aa)
- TrpS, Tryptophanyl-tRNA synthetase (COG0180; EC 6.1.1.2): LHU95_RS23090 (WP_248709300.1, 333 aa)
- TyrS, Tyrosyl-tRNA synthetase (COG0162; EC 6.1.1.1): LHU95_RS11345 (WP_248711469.1, 409 aa)
- ThrS, Threonyl-tRNA synthetase (COG0441; EC 6.1.1.3): LHU95_RS15065 (WP_248707777.1, 652 aa)
- ValS, Valyl-tRNA synthetase (COG0525; EC 6.1.1.9): LHU95_RS11125 (WP_248711428.1, 898 aa)
Not found in this genome: AsnS (COG0017), GRS1 (COG0423), LysU (COG1190), SepRS (COG2024)
